MapMan bin: Vesicle trafficking > post-Golgi trafficking > vesicle tethering > RAB-GTPase membrane association > RAB-GTPase geranylgeranyltransferase (RGT) complex > subunit beta
Species: Tripterygium wilfordii
Database: MapMan bin assignment (PLAZA 5.0)
Identifier: 22.3.4.4.1.2
Parent bin: Vesicle trafficking > post-Golgi trafficking > vesicle tethering > RAB-GTPase membrane association > RAB-GTPase geranylgeranyltransferase (RGT) complex

Genes assigned to this bin (1):
- TWI39G0383
